Calvin cycle

Organism: Vigna radiata
Source: Plant Reactome R-VRA-1119519; GO: reductive pentose-phosphate cycle (GO:0019253)

Inferred computationally, by protein orthology, from the curated rice pathway; names of forms and residue numbers follow that pathway's proteins.

Part of: Carbohydrate metabolism

Steps (the source gives no order; links and order are inferred where one step's product is used by another):

Step 1. ribulose phosphate 3-epimerase
Equation: D-xylulose-5-phosphate -> D-ribulose-5-phosphate
Compartment: plastid stroma
Catalysed by: ribulose-phosphate 3-epimerase, D-ribulose-phosphate 3-epimerase activity (EC 5.1.3.1)
Where:
  ribulose-phosphate 3-epimerase = any of LOC106753979, LOC106768264
Leads to: step 3

Step 2. Ribose 5-phosphate epimerase
Equation: D-ribose-5-phosphate -> D-ribulose-5-phosphate
Compartment: plastid stroma
Catalysed by: Ribose-5-phosphate isomerase, ribose-5-phosphate isomerase activity (EC 5.3.1.6)
Where:
  D-ribose-5-phosphate = aldehydo-D-ribose 5-phosphate
  Ribose-5-phosphate isomerase = any of LOC106775859, Homologues of ribose-5-phosphate isomerase A (LOC_OS07G08030.1), Homologues of ribose-5-phosphate isomerase A (LOC_OS04G24140.1)
  Homologues of ribose-5-phosphate isomerase A (LOC_OS07G08030.1) = any of LOC106774518, LOC106775103
  Homologues of ribose-5-phosphate isomerase A (LOC_OS04G24140.1) = any of LOC106769466, LOC106770812
Leads to: step 3

Step 3. Phosphoribulokinase
Equation: D-ribulose-5-phosphate + ATP -> D-ribulose-1,5-bisphosphate + ADP
Compartment: plastid stroma
Catalysed by: LOC106777824, phosphoribulokinase activity (EC 2.7.1.19)
Where:
  D-ribulose-1,5-bisphosphate = D-ribose 1,5-bisphosphate
Leads to: step 4

Step 4. Ribulose-bisphosphate carboxylase
Equation: D-ribulose-1,5-bisphosphate + CO2 + H2O -> 3PG + H+
Compartment: plastid stroma
Catalysed by: Homologues of ribulose bisphosphate carboxylase small chain (LOC_OS12G17600.1), ribulose-bisphosphate carboxylase activity (EC 4.1.1.39)
Where:
  3PG = 3-phosphonato-D-glycerate(3-)
  Homologues of ribulose bisphosphate carboxylase small chain (LOC_OS12G17600.1) = any of LOC106773825, LOC106774174
Leads to: step 5

Step 5. 1,3-bisphospho-D-glycerate + ADP <=> 3-phosphoglycerate + ATP
Equation: 3PG + ATP -> ADP + 1,3-Bisphospho-D-glycerate
Compartment: plastid stroma
Catalysed by: phosphoglycerate kinase, phosphoglycerate kinase activity (EC 2.7.2.3)
Where:
  1,3-Bisphospho-D-glycerate = 3-phosphonato-D-glyceroyl phosphate(4-)
  phosphoglycerate kinase = any of LOC106762222, LOC106762334
Follows, from another pathway: D-glyceraldehyde 3-phosphate + NAD+ + orthophosphate <=> 1,3-bisphospho-D-glycerate + NADH + H+ [cytosol] (in Cytosolic glycolysis)
Leads to: step 6

Step 6. Glyceraldehyde-3-phosphate dehydrogenase (NAD(P)) (phosphorylating)
Equation: 1,3-Bisphospho-D-glycerate + NAD(P)H -> D-glyceraldehyde-3-phosphate + NAD(P)+ + Pi
Compartment: plastid stroma
Catalysed by: LOC106753937, glyceraldehyde-3-phosphate dehydrogenase (phosphorylating, [NAD(P)+] ) activity (EC 1.2.1.59)
Where:
  NAD(P)H = any of NADH, NADPH
  D-glyceraldehyde-3-phosphate = glyceraldehyde 3-phosphate
  NAD(P)+ = any of NAD+, NADP+
Follows, from another pathway: 1,3-bisphospho-D-glycerate + ADP <=> 3-phosphoglycerate + ATP [cytosol] (in Cytosolic glycolysis)
Leads to: step 7, step 8

Step 7. D-glyceraldehyde 3-phosphate <=> dihydroxyacetone phosphate
Equation: D-glyceraldehyde-3-phosphate -> DHAP
Compartment: plastid stroma
Catalysed by: Triosephosphate isomerase, triose-phosphate isomerase activity (EC 5.3.1.1)
Where:
  DHAP = glycerone phosphate(2-)
  Triosephosphate isomerase = any of LOC106758020, LOC106759537
Follows, from another pathway: Fructose 1,6-bisphosphate <=> dihydroxyacetone phosphate + glyceraldehyde 3-phosphate [cytosol] (in Cytosolic glycolysis)
Leads to: step 8

Step 8. Fructose 1,6-bisphosphate <=> dihydroxyacetone phosphate + glyceraldehyde 3-phosphate
Equation: DHAP + D-glyceraldehyde-3-phosphate -> D-Fructose 1,6-bisphosphate
Compartment: plastid stroma
Catalysed by: fructose-bisphospate aldolase, fructose-bisphosphate aldolase activity (EC 4.1.2.13)
Where:
  D-Fructose 1,6-bisphosphate = beta-D-fructofuranose 1,6-bisphosphate(4-)
  fructose-bisphospate aldolase = any of LOC106772501, LOC106765223, Homologues of fructose-bisphospate aldolase (LOC_OS01G67860.1), Homologues of fructose-bisphospate aldolase (LOC_OS05G33380.1)
  Homologues of fructose-bisphospate aldolase (LOC_OS01G67860.1) = any of LOC106771120, LOC106764932, Vradi03g04310
  Homologues of fructose-bisphospate aldolase (LOC_OS05G33380.1) = any of LOC106771120, LOC106764932
Follows, from another pathway: D-glyceraldehyde 3-phosphate + NAD+ + orthophosphate <=> 1,3-bisphospho-D-glycerate + NADH + H+ [cytosol] (in Cytosolic glycolysis)
Leads to: step 9

Step 9. Fructose-bisphosphatase
Equation: D-Fructose 1,6-bisphosphate + H2O -> Fru(6)P + Pi
Compartment: plastid stroma
Catalysed by: fructose-1,6-bisphosphatase, fructose 1,6-bisphosphate 1-phosphatase activity (EC 3.1.3.11)
Where:
  Fru(6)P = D-fructofuranose 6-phosphate(2-)
  fructose-1,6-bisphosphatase = any of LOC106754509, LOC106765747
Follows, from another pathway: Fructose 1,6-bisphosphate <=> dihydroxyacetone phosphate + glyceraldehyde 3-phosphate [cytosol] (in Cytosolic glycolysis)

Step 10. Sedoheptulose-bisphosphatase
Equation: H2O + D-sedoheptulose-1,7-bisphosphate -> Pi + D-sedoheptulose-7-phosphate
Compartment: plastid stroma
Catalysed by: LOC106757968, sedoheptulose-bisphosphatase activity (EC 3.1.3.37)
Where:
  D-sedoheptulose-1,7-bisphosphate = sedoheptulose 1,7-bisphosphate(4-)
  D-sedoheptulose-7-phosphate = sedoheptulose 7-phosphate(2-)

Members (23): LOC106753937, LOC106753979, LOC106754509, LOC106757968, LOC106758020, LOC106759537, LOC106762222, LOC106762334, LOC106764932, LOC106765223, LOC106765747, LOC106768264, LOC106769466, LOC106770812, LOC106771120, LOC106772501, LOC106773825, LOC106774174, LOC106774518, LOC106775103, LOC106775859, LOC106777824, Vradi03g04310